Organism: Fusarium mundagurra. Proteins placed by automatic annotation (unreviewed entries).

Other members. Genes: FMUND_860 (A0A8H5Z4B8)

Pathway: iron-sulfur cluster biosynthesis (cofactor biosynthesis) in Fusarium mundagurra.
